Bacterial cellulose biosynthesis in Legionella fallonii LLAP-10

Class: Glycan metabolism. Proteins placed by automatic annotation (unreviewed entries).

Member: cellulose synthase (UDP-forming) (EC 2.4.1.12). Genes: bcsA (LFA_3361, A0A098G881), bcsA (LFA_2988, A0A098G8N5)
  [(1->4)-beta-D-glucosyl](n) + UDP-alpha-D-glucose = [(1->4)-beta-D-glucosyl](n+1) + UDP + H(+) [RHEA:19929]
Other members. Genes: LFA_0588 (A0A098G0K4), bcsB (LFA_3362, A0A098G882), bcsB (LFA_2987, A0A098GA21)
